Chga
Organism: Rattus norvegicus (translated from human by orthology)
Modification: phosphorylation
Evidence: text mining, prediction, high-throughput screens or automatic expansion of pathway diagrams; not curated as such by hand; the effect may be indirect

Proteins and sites reported downstream:
Nos3: Ser1178 [Sparser; PMID 25136621]